MapMan bin: Chromatin organisation > post-translational histone modification > histone lysine methylation > histone methylation reader activities > histone H3K36 methylation reader (EML)
Species: Gossypium hirsutum
Database: MapMan bin assignment (PLAZA 5.0)
Identifier: 12.3.3.9.2
Parent bin: Chromatin organisation > post-translational histone modification > histone lysine methylation > histone methylation reader activities

Genes assigned to this bin (8):
Gohir.D08G023200 Gohir.D04G098200 Gohir.A05G066764 Gohir.A04G048600 Gohir.D13G218600 Gohir.A08G012800 Gohir.D05G069600 Gohir.A13G214900
